Vibrio-natriegens-ATCC_14048-LB (27410/27410-2020-group-project-group-7_vibrio-natriegens): Valine, leucine and isoleucine degradation
Organism: Vibrio natriegens NBRC 15636 = ATCC 14048 = DSM 759
7 reactions and 6 genes.
The model file names no subsystems; reactions are grouped by the subsystem or pathway that their identifiers have in BiGG, VMH, KEGG or MetaCyc, so a group may be only a fragment of its pathway.

1. 3-hydroxyacyl-CoA dehydratase (3-hydroxyisobutyryl-CoA) (mitochondria), EC 4.2.1.17
   H2O + 2-Methylprop-2-enoyl-CoA -> (S)-3-Hydroxyisobutyryl-CoA  (cytosol)

2. 2 Methylprop 2 enoyl CoA  2 Methylbut 2 enoyl CoA, EC 4.2.1.17
   H2O + Trans-2-Methylbut-2-enoyl-CoA <-> (S)-3-Hydroxy-2-methylbutyryl-CoA  (cytosol)
   Genes: WP_020336011.1

3. 3 hydroxyacyl CoA dehydrogenase  2 Methylacetoacetyl CoA, EC 1.1.1.35
   NAD+ + (S)-3-Hydroxy-2-methylbutyryl-CoA <-> H+ + NADH + 2-Methyl-3-acetoacetyl-CoA  (cytosol)

4. 2-Methylacetyl-CoA thiolase, EC 2.3.1.9
   CoA + 2-Methyl-3-acetoacetyl-CoA -> Acetyl-CoA + Propanoyl-CoA  (cytosol)
   Genes: WP_031779209.1

5. 2-oxoisovalerate dehydrogenase (acylating; 4-methyl-2-oxopentaoate), EC 1.2.1.25
   4-Methyl-2-oxopentanoate + CoA + NAD+ -> CO2 + NADH + Isovaleryl-CoA  (cytosol)
   Genes: WP_020334966.1 or (WP_014234327.1 and WP_020336079.1) or (WP_014234327.1 and WP_020334965.1 and WP_020334966.1)

6. 2-oxoisovalerate dehydrogenase (acylating; 3-methyl-2-oxobutanoate), EC 1.2.1.25
   3-Methyl-2-oxobutanoate + CoA + NAD+ -> CO2 + NADH + Isobutyryl-CoA  (cytosol)
   Genes: WP_020334966.1 or (WP_014234327.1 and WP_020336079.1) or (WP_014234327.1 and WP_020334965.1 and WP_020334966.1)

7. 2-oxoisovalerate dehydrogenase (acylating; 3-methyl-2-oxopentanoate), EC 1.2.1.25
   (S)-3-Methyl-2-oxopentanoate + CoA + NAD+ -> CO2 + NADH + 2-Methylbutanoyl-CoA  (cytosol)
   Genes: WP_020334966.1 or (WP_014234327.1 and WP_020336079.1) or (WP_014234327.1 and WP_020334965.1 and WP_020334966.1)

Genes: WP_020336011.1, WP_031779209.1, WP_020334966.1, WP_014234327.1, WP_020336079.1, WP_020334965.1